GMP biosynthesis in Marinobacter zhejiangensis

Class: Purine metabolism. Proteins placed by automatic annotation (unreviewed entries).

Sub-pathway: GMP from XMP (L-Gln route)
Step 1 of 1: GMP synthase (glutamine-hydrolyzing) (EC 6.3.5.2). Genes: guaA (SAMN04487963_2800, A0A1I4RJT2)
  XMP + L-glutamine + ATP + H2O = GMP + L-glutamate + AMP + diphosphate + 2 H(+) [RHEA:11680]
